Pathway: Glycine, serine and threonine metabolism - Nitrosomonas europaea
KEGG pathway neu00260
Organism: Nitrosomonas europaea (Prokaryotes > Bacteria > Betaproteobacteria > Nitrosomonas)
The steps and any description are KEGG's general ones. This genome's genes are matched to them by orthology.
Class: Metabolism > Amino acid metabolism

Serine is derived from 3-phospho-D-glycerate, an intermediate of glycolysis, and glycine is derived from serine. Threonine is an essential amino acid, which animals cannot synthesize. In bacteria and plants, threonine is derived from aspartate.

## Threonine biosynthesis, aspartate => homoserine => threonine (module M00018, complete in this genome)
1) L-Aspartate => 4-Phospho-L-aspartate. ATP + L-Aspartate <=> ADP + 4-Phospho-L-aspartate (R00480, EC 2.7.2.4). Catalysed by aspartate kinase: lysC (NE2132).
2) 4-Phospho-L-aspartate => L-Aspartate 4-semialdehyde. L-Aspartate 4-semialdehyde + Orthophosphate + NADP+ <=> 4-Phospho-L-aspartate + NADPH + H+ (R02291, EC 1.2.1.11). Catalysed by aspartate-semialdehyde dehydrogenase: asd (NE0689).
3) L-Aspartate 4-semialdehyde <=> L-Homoserine. L-Homoserine + NAD+ <=> L-Aspartate 4-semialdehyde + NADH + H+ (R01773, EC 1.1.1.3). Catalysed by homoserine dehydrogenase: NE2369. Alternatively: L-Homoserine + NADP+ <=> L-Aspartate 4-semialdehyde + NADPH + H+ (R01775, EC 1.1.1.3). Catalysed by homoserine dehydrogenase: NE2369.
4) L-Homoserine => O-Phospho-L-homoserine. ATP + L-Homoserine <=> ADP + O-Phospho-L-homoserine (R01771, EC 2.7.1.39). Catalysed by homoserine kinase type II: thrB (NE1471).
5) O-Phospho-L-homoserine => L-Threonine. O-Phospho-L-homoserine + H2O <=> L-Threonine + Orthophosphate (R01466, EC 4.2.3.1). Catalysed by threonine synthase: thrC (NE2370).

## Serine biosynthesis, glycerate-3P => serine (module M00020, complete in this genome)
1) 3-Phospho-D-glycerate <=> 3-Phosphonooxypyruvate. 3-Phospho-D-glycerate + NAD+ <=> 3-Phosphonooxypyruvate + NADH + H+ (R01513, EC 1.1.1.95). Catalysed by D-3-phosphoglycerate dehydrogenase / 2-oxoglutarate reductase: NE0334, serA (NE1688).
2) 3-Phosphonooxypyruvate <=> O-Phospho-L-serine. O-Phospho-L-serine + 2-Oxoglutarate <=> 3-Phosphonooxypyruvate + L-Glutamate (R04173, EC 2.6.1.52). Catalysed by phosphoserine aminotransferase: serC (NE0333).
3) O-Phospho-L-serine => L-Serine. O-Phospho-L-serine + H2O <=> L-Serine + Orthophosphate (R00582, EC 3.1.3.3). Catalysed by phosphoserine phosphatase: serB (NE0439).

## Glycine cleavage system (module M00621, complete in this genome)
1) Glycine + Lipoylprotein <=> [Protein]-S8-aminomethyldihydrolipoyllysine + CO2 (R03425, EC 1.4.4.2). Catalysed by glycine cleavage system P protein (glycine dehydrogenase) subunit 1: NE0609; glycine cleavage system P protein (glycine dehydrogenase) subunit 2: NE0610.
2) [Protein]-S8-aminomethyldihydrolipoyllysine + Tetrahydrofolate <=> Dihydrolipoylprotein + 5,10-Methylenetetrahydrofolate + Ammonia (R04125, EC 2.1.2.10). Catalysed by glycine cleavage system T protein (aminomethyltransferase): gcvT (NE0607).
3) Dihydrolipoylprotein => Lipoylprotein. Dihydrolipoylprotein + NAD+ <=> Lipoylprotein + NADH + H+ (R03815, EC 1.8.1.4). Catalysed by dihydrolipoyl dehydrogenase: NE2157, lpdA3 (NE2319), NE0774.
4) From the substrate of step 2: Glycine + Tetrahydrofolate => Ammonia + 5,10-Methylenetetrahydrofolate. Glycine + Tetrahydrofolate + NAD+ <=> 5,10-Methylenetetrahydrofolate + Ammonia + CO2 + NADH + H+ (R01221, EC 1.4.1.27). Catalysed by glycine cleavage system P protein (glycine dehydrogenase) subunit 1: NE0609; glycine cleavage system P protein (glycine dehydrogenase) subunit 2: NE0610; dihydrolipoyl dehydrogenase: NE2157, lpdA3, NE0774; glycine cleavage system T protein (aminomethyltransferase): gcvT; glycine cleavage system H protein: gcvH1 (NE0608).

## Further reactions
* Glycine <=> L-Serine. 5,10-Methylenetetrahydrofolate + Glycine + H2O <=> Tetrahydrofolate + L-Serine (R00945, EC 2.1.2.1). Catalysed by glycine hydroxymethyltransferase: glyA (NE1433).
* L-Serine => Pyruvate. L-Serine <=> Pyruvate + Ammonia (R00220, EC 4.3.1.17, 4.3.1.19). Catalysed by L-serine dehydratase: NE0380; threonine dehydratase: ilvA (NE0701).
* Glycine <=> Glyoxylate. Glycine + 2-Oxoglutarate <=> Glyoxylate + L-Glutamate (R00372, EC 2.6.1.44). Catalysed by alanine-glyoxylate transaminase / serine-glyoxylate transaminase / serine-pyruvate transaminase: NE0034.
* L-Threonine => 2-Oxobutanoate. L-Threonine <=> 2-Oxobutanoate + Ammonia (R00996, EC 4.3.1.19). Catalysed by threonine dehydratase: ilvA.
* L-Serine <=> Hydroxypyruvate. L-Serine + Pyruvate <=> Hydroxypyruvate + L-Alanine (R00585, EC 2.6.1.51). Catalysed by alanine-glyoxylate transaminase / serine-glyoxylate transaminase / serine-pyruvate transaminase: NE0034.
* L-Serine <=> Glycine. L-Serine + Glyoxylate <=> Hydroxypyruvate + Glycine (R00588, EC 2.6.1.45). Catalysed by alanine-glyoxylate transaminase / serine-glyoxylate transaminase / serine-pyruvate transaminase: NE0034.
* L-Serine => Phosphatidylserine. CDP-diacylglycerol + L-Serine <=> CMP + Phosphatidylserine (R01800, EC 2.7.8.8). Catalysed by CDP-diacylglycerol---serine O-phosphatidyltransferase: pssA (NE1321).
* L-Serine => L-Tryptophan. L-Serine + Indoleglycerol phosphate <=> L-Tryptophan + D-Glyceraldehyde 3-phosphate + H2O (R02722, EC 4.2.1.20). Catalysed by tryptophan synthase alpha chain: trpA (NE0694); tryptophan synthase beta chain: trpB (NE0693).
* D-Glycerate <=> Hydroxypyruvate. D-Glycerate + NAD+ <=> Hydroxypyruvate + NADH + H+ (R01388, EC 1.1.1.29). Catalysed by glycerate dehydrogenase: hprA (NE0101).
* D-Glycerate => 2-Phospho-D-glycerate. D-Glycerate + ATP <=> 2-Phospho-D-glycerate + ADP (R08572, EC 2.7.1.165). Catalysed by glycerate 2-kinase: ttuD2 (NE2456).
* 2-Phospho-D-glycerate <=> 3-Phospho-D-glycerate (R01518, EC 5.4.2.11). Catalysed by 2,3-bisphosphoglycerate-dependent phosphoglycerate mutase: NE1780, gpmA (NE0178).

## Modules complete in this genome
* Serine biosynthesis, glycerate-3P => serine (M00020)
* Threonine biosynthesis, aspartate => homoserine => threonine (M00018)
* Glycine cleavage system (M00621)
